MapMan bin: Cellular respiration > oxidative phosphorylation > ATP synthase complex > assembly
Species: Trifolium pratense
Database: MapMan bin assignment (PLAZA 5.0)
Identifier: 2.4.6.3
Parent bin: Cellular respiration > oxidative phosphorylation > ATP synthase complex
Child terms with annotated genes: Cellular respiration > oxidative phosphorylation > ATP synthase complex > assembly > chaperone (ATP10) (1); Cellular respiration > oxidative phosphorylation > ATP synthase complex > assembly > chaperone (ATP11) (2); Cellular respiration > oxidative phosphorylation > ATP synthase complex > assembly > chaperone (ATP12) (1)

Cellular respiration > oxidative phosphorylation > ATP synthase complex > assembly > chaperone (ATP10) (1):
TPR.G32397

Cellular respiration > oxidative phosphorylation > ATP synthase complex > assembly > chaperone (ATP11) (2):
TPR.G16259, TPR.G17014

Cellular respiration > oxidative phosphorylation > ATP synthase complex > assembly > chaperone (ATP12) (1):
- TPR.G1112
